Pathway: Valine, leucine and isoleucine degradation - Zhouia spongiae
KEGG pathway zsp00280
Organism: Zhouia spongiae (Prokaryotes > Bacteria > Bacteroidota > Zhouia)
The steps and any description are KEGG's general ones. This genome's genes are matched to them by orthology.
Class: Metabolism > Amino acid metabolism

Propanoyl-CoA metabolism, propanoyl-CoA => succinyl-CoA (module M00741, partly present):
1) Propanoyl-CoA => (S)-Methylmalonyl-CoA. Reaction R01859. No gene is listed for this step.
2) (S)-Methylmalonyl-CoA <=> (R)-Methylmalonyl-CoA. (R)-Methylmalonyl-CoA <=> (S)-Methylmalonyl-CoA (R02765, EC 5.1.99.1). Catalysed by methylmalonyl-CoA/ethylmalonyl-CoA epimerase: mce (MQE36_05280).
3) (R)-Methylmalonyl-CoA <=> Succinyl-CoA (R00833, EC 5.4.99.2). Catalysed by methylmalonyl-CoA mutase: MQE36_00215, scpA (MQE36_00220).

Further reactions:
- L-Leucine <=> 4-Methyl-2-oxopentanoate. L-Leucine + 2-Oxoglutarate <=> 4-Methyl-2-oxopentanoate + L-Glutamate (R01090, EC 2.6.1.42). Catalysed by branched-chain amino acid aminotransferase: MQE36_09770, MQE36_11860.
- 4-Methyl-2-oxopentanoate + Thiamin diphosphate => 3-Methyl-1-hydroxybutyl-ThPP. 4-Methyl-2-oxopentanoate + Thiamin diphosphate <=> 3-Methyl-1-hydroxybutyl-ThPP + CO2 (R07601, EC 1.2.4.4). Catalysed by 2-oxoisovalerate dehydrogenase E1 component: MQE36_13405.
- 3-Methyl-1-hydroxybutyl-ThPP + Enzyme N6-(lipoyl)lysine <=> [Dihydrolipoyllysine-residue (2-methylpropanoyl)transferase] S-(3-methylbutanoyl)dihydrolipoyllysine + Thiamin diphosphate (R07602, EC 1.2.4.4). Catalysed by 2-oxoisovalerate dehydrogenase E1 component: MQE36_13405.
- Enzyme N6-(dihydrolipoyl)lysine => Enzyme N6-(lipoyl)lysine. Enzyme N6-(dihydrolipoyl)lysine + NAD+ <=> Enzyme N6-(lipoyl)lysine + NADH + H+ (R07618, EC 1.8.1.4). Catalysed by dihydrolipoyl dehydrogenase: lpdA (MQE36_15490), lpdA (MQE36_16625).
- 3-Methylcrotonyl-CoA => 3-Methylglutaconyl-CoA. ATP + 3-Methylcrotonyl-CoA + HCO3- <=> ADP + Orthophosphate + 3-Methylglutaconyl-CoA (R04138, EC 6.4.1.4). Catalysed by 3-methylcrotonyl-CoA carboxylase beta subunit: MQE36_12880.
- (S)-3-Hydroxy-3-methylglutaryl-CoA => Acetoacetate. (S)-3-Hydroxy-3-methylglutaryl-CoA <=> Acetyl-CoA + Acetoacetate (R01360, EC 4.1.3.4). Catalysed by hydroxymethylglutaryl-CoA lyase: MQE36_00585.
- L-Leucine <=> 4-Methyl-2-oxopentanoate. L-Leucine + H2O + NAD+ <=> 4-Methyl-2-oxopentanoate + Ammonia + NADH + H+ (R01088, EC 1.4.1.9). Catalysed by leucine dehydrogenase: MQE36_00625.
- 3-Methyl-2-oxobutanoic acid + Thiamin diphosphate => 2-Methyl-1-hydroxypropyl-ThPP. 3-Methyl-2-oxobutanoic acid + Thiamin diphosphate <=> 2-Methyl-1-hydroxypropyl-ThPP + CO2 (R07599, EC 1.2.4.4). Catalysed by 2-oxoisovalerate dehydrogenase E1 component: MQE36_13405.
- 2-Methyl-1-hydroxypropyl-ThPP + Enzyme N6-(lipoyl)lysine <=> [Dihydrolipoyllysine-residue (2-methylpropanoyl)transferase] S-(2-methylpropanoyl)dihydrolipoyllysine + Thiamin diphosphate (R07600, EC 1.2.4.4). Catalysed by 2-oxoisovalerate dehydrogenase E1 component: MQE36_13405.
- (S)-3-Methyl-2-oxopentanoic acid + Thiamin diphosphate => 2-Methyl-1-hydroxybutyl-ThPP. (S)-3-Methyl-2-oxopentanoic acid + Thiamin diphosphate <=> 2-Methyl-1-hydroxybutyl-ThPP + CO2 (R07603, EC 1.2.4.4). Catalysed by 2-oxoisovalerate dehydrogenase E1 component: MQE36_13405.
- Enzyme N6-(lipoyl)lysine + 2-Methyl-1-hydroxybutyl-ThPP => [Dihydrolipoyllysine-residue (2-methylpropanoyl)transferase] S-(2-methylbutanoyl)dihydrolipoyllysine + Thiamin diphosphate. 2-Methyl-1-hydroxybutyl-ThPP + Enzyme N6-(lipoyl)lysine <=> [Dihydrolipoyllysine-residue (2-methylpropanoyl)transferase] S-(2-methylbutanoyl)dihydrolipoyllysine + Thiamin diphosphate (R07604, EC 1.2.4.4). Catalysed by 2-oxoisovalerate dehydrogenase E1 component: MQE36_13405.
- (S)-2-Methylbutanoyl-CoA => 2-Methylbut-2-enoyl-CoA. (S)-2-Methylbutanoyl-CoA + Acceptor <=> 2-Methylbut-2-enoyl-CoA + Reduced acceptor (R03172, EC 1.3.8.1). Catalysed by butyryl-CoA dehydrogenase: MQE36_01025.
- 2-Methylacetoacetyl-CoA => Propanoyl-CoA + Acetyl-CoA. Propanoyl-CoA + Acetyl-CoA <=> CoA + 2-Methylacetoacetyl-CoA (R00927, EC 2.3.1.16). Catalysed by acetyl-CoA acyltransferase: MQE36_11155.
- Acetyl-CoA <=> Acetoacetyl-CoA. 2 Acetyl-CoA <=> CoA + Acetoacetyl-CoA (R00238, EC 2.3.1.16, 2.3.1.9). Catalysed by acetyl-CoA C-acetyltransferase: MQE36_16300; acetyl-CoA acyltransferase: MQE36_11155.
- 2-Methylpropanoyl-CoA => 2-Methylprop-2-enoyl-CoA. 2-Methylpropanoyl-CoA + Acceptor <=> 2-Methylprop-2-enoyl-CoA + Reduced acceptor (R02661, EC 1.3.8.1). Catalysed by butyryl-CoA dehydrogenase: MQE36_01025.
- (S)-Methylmalonate semialdehyde => Methylmalonate. (S)-Methylmalonate semialdehyde + NAD+ + H2O <=> Methylmalonate + NADH + H+ (R03869, EC 1.2.1.3). Catalysed by aldehyde dehydrogenase (NAD+): MQE36_05500.
- Acetoacetate <=> Acetoacetyl-CoA. Succinyl-CoA + Acetoacetate <=> Succinate + Acetoacetyl-CoA (R00410, EC 2.8.3.5). Catalysed by 3-oxoacid CoA-transferase subunit A: MQE36_04735; 3-oxoacid CoA-transferase subunit B: MQE36_04730.
- L-Valine <=> 3-Methyl-2-oxobutanoic acid. L-Valine + 2-Oxoglutarate <=> 3-Methyl-2-oxobutanoic acid + L-Glutamate (R01214, EC 2.6.1.42). Catalysed by branched-chain amino acid aminotransferase: MQE36_09770, MQE36_11860.
- L-Valine <=> 3-Methyl-2-oxobutanoic acid. L-Valine + H2O + NAD+ <=> 3-Methyl-2-oxobutanoic acid + Ammonia + NADH + H+ (R01434, EC 1.4.1.9). Catalysed by leucine dehydrogenase: MQE36_00625.
- L-Isoleucine <=> (S)-3-Methyl-2-oxopentanoic acid. L-Isoleucine + 2-Oxoglutarate <=> (S)-3-Methyl-2-oxopentanoic acid + L-Glutamate (R02199, EC 2.6.1.42). Catalysed by branched-chain amino acid aminotransferase: MQE36_09770, MQE36_11860.

Compounds on the reference map, across all species:
Acetyl-CoA; Thiamin diphosphate; Succinyl-CoA; Propanoyl-CoA; L-Leucine; 3-Methyl-2-oxobutanoic acid; Acetoacetate; L-Valine; 4-Methyl-2-oxopentanoate; Acetoacetyl-CoA; 2-Methyl-3-oxopropanoate; (S)-3-Hydroxy-3-methylglutaryl-CoA; L-Isoleucine; 2-Methylpropanoyl-CoA; (S)-3-Methyl-2-oxopentanoic acid; (S)-Methylmalonyl-CoA; (R)-3-Amino-2-methylpropanoate; (R)-Methylmalonyl-CoA; Methylmalonate; 3-Methylbutanoyl-CoA; 3-Methylcrotonyl-CoA; 3-Methylglutaconyl-CoA; L-3-Aminoisobutanoate; 2-Methylacetoacetyl-CoA; 2-Methylbut-2-enoyl-CoA; 2-Methylprop-2-enoyl-CoA; (2S,3S)-3-Hydroxy-2-methylbutanoyl-CoA; Branched chain fatty acid; 3-Hydroxyisovaleryl-CoA; (S)-3-Hydroxyisobutyryl-CoA; (S)-3-Hydroxyisobutyrate; (S)-Methylmalonate semialdehyde; Enzyme N6-(lipoyl)lysine; Enzyme N6-(dihydrolipoyl)lysine; 3-Methyl-1-hydroxybutyl-ThPP; [Dihydrolipoyllysine-residue (2-methylpropanoyl)transferase] S-(3-methylbutanoyl)dihydrolipoyllysine; 2-Methyl-1-hydroxypropyl-ThPP; [Dihydrolipoyllysine-residue (2-methylpropanoyl)transferase] S-(2-methylpropanoyl)dihydrolipoyllysine; 2-Methyl-1-hydroxybutyl-ThPP; [Dihydrolipoyllysine-residue (2-methylpropanoyl)transferase] S-(2-methylbutanoyl)dihydrolipoyllysine; (S)-2-Methylbutanoyl-CoA; 3-Hydroxyisovalerate

Related pathways:
- Citrate cycle (TCA cycle); Pyrimidine metabolism; Valine, leucine and isoleucine biosynthesis; Propanoate metabolism; Terpenoid backbone biosynthesis
